S-adenosyl-L-methionine biosynthesis in Treponema vincentii F0403

Class: Amino-acid biosynthesis. Proteins placed by automatic annotation (unreviewed entries).

Sub-pathway: S-adenosyl-L-methionine from L-methionine
Step 1 of 1: methionine adenosyltransferase (EC 2.5.1.6). Genes: metK (HMPREF1222_01770, S3L736)
  L-methionine + ATP + H2O = S-adenosyl-L-methionine + phosphate + diphosphate [RHEA:21080]
